Methylamine degradation in Flexivirga aerilata

Class: One-carbon metabolism. Proteins placed by automatic annotation (unreviewed entries).

Other members. Genes: HJ588_13890 (A0A849AKL2)
